A KEGG organism pathway
Organism: Echinops telfairi (small Madagascar hedgehog) (Eukaryotes > Animals > Mammals > other Eutheria)
Derived from the reference map by orthology, which does not show that the pathway is active here.

Interactions and regulation (reference wiring, genes placed by orthology)
- AMFR activates the complex of UBA52 group (UBA52, RPS27A, 101656761 [RP-L40e], 101664603 [RP-L40e], 101647008 [RP-S27Ae], 101650859 [RP-S27Ae], 101654147 [RP-S27Ae]) + MFN1 group (MFN1, MFN2, RHOT1, RHOT2, FKBP8, TOMM70, 101648156 [TOM70]) by ubiquitination.
- SMURF1/SMURF2 activates the complex of UBA52 group + MFN1 group by ubiquitination.
- TRAF2 activates the complex of UBA52 group + MFN1 group by ubiquitination.
- MARCHF5 activates the complex of UBA52 group + MFN1 group by ubiquitination.
- AMBRA1 activates PINK1 and HUWE1.
- PINK1 activates BCL2L1/101659262 [BCL2L1] by phosphorylation.
- BCL2L1/101659262 [BCL2L1] inhibits PGAM5.
- PGAM5 inhibits FUNDC1 by dephosphorylation.
- FUNDC1 binds GABARAPL1 group (GABARAPL1, GABARAP, GABARAPL2, MAP1LC3B, MAP1LC3A, 101653429 [GABARAP], 101664062 [MAP1LC], 105978339 [MAP1LC]).
- HUWE1 activates the complex of UBA52 group + MFN1 group by ubiquitination.
- The complex of PINK1 + TOMM40L/TOMM40 + TOMM70/101648156 [TOM70] + TOMM20/TOMM20L/101641811 [TOM20] + TOMM7 activates SIAH1 group (SIAH1, 101638398 [SIAH1], 101641235 [SIAH1], 101649850 [SIAH1], 101657957 [SIAH1], 101660484 [SIAH1], 105979230 [SIAH1]), ARIH1 and BECN1/101643579 [BECN].
- The complex of PINK1 + TOMM40L/TOMM40 + TOMM70/101648156 [TOM70] + TOMM20/TOMM20L/101641811 [TOM20] + TOMM7 activates PRKN by phosphorylation.
- ARIH1 activates the complex of UBA52 group + MFN1 group by ubiquitination.
- SIAH1 group activates the complex of UBA52 group + MFN1 group by ubiquitination.
- PRKN activates the complex of UBA52 group + MFN1 group by ubiquitination.
- PRKN inhibits MFN2.
- MFN2 binds OPA1.
- MUL1 activates the complex of UBA52 group + MFN1 group by ubiquitination.
- TBK1 activates SQSTM1, CALCOCO2 and OPTN by phosphorylation.
- CALCOCO2 binds GABARAPL1 group.
- SQSTM1 binds GABARAPL1 group.
- OPTN binds GABARAPL1 group.
- USP8 activates PRKN.
- USP15 inhibits MFN1 group.
- MFN1 group binds SQSTM1, CALCOCO2, OPTN and NBR1.
- NBR1 binds GABARAPL1 group.
- USP30 inhibits MFN1 group.
- CSNK2A1 group (CSNK2A1, CSNK2A2, CSNK2B, 101651641 [CSNK2A], 105979787 [CSNK2A]) inhibits FUNDC1 by phosphorylation.
- SRC inhibits FUNDC1 by phosphorylation.
- ULK1 activates FUNDC1, BNIP3 and BNIP3L by phosphorylation.
- BNIP3L binds GABARAPL1 group.
- BNIP3 binds GABARAPL1 group.
- EIF2AK3 phosphorylates EIF2S1.
- EIF2S1 activates ATF4.
- ATF4 induces expression of PRKN.
- HRAS group (HRAS, KRAS, NRAS, MRAS, RRAS2, 101649328 [NRAS]) indirectly activates HIF1A.
- HIF1A induces expression of BNIP3 and BNIP3L.
- MAPK8/MAPK9/MAPK10 activates JUN by phosphorylation.
- E2F1 induces expression of BNIP3.
- RELA represses expression of BNIP3.
- BCL2L13 binds GABARAPL1 group.
- FKBP8 binds GABARAPL1 group.
- MUL1 binds GABARAPL1 group.
- SAMM50 binds GABARAPL1 group.
- PHB2 binds GABARAPL1 group.
- NLRX1 binds GABARAPL1 group.
- MTX3 group (MTX3, MTX2, MTX1, 115870142 [MTX]) binds GABARAPL1 group.
- FOXO3 activates CITED2.
- CITED2 represses expression of BNIP3L.
- SP1 induces expression of BNIP3L.
- TP53/101647784 [TP53] induces expression of BNIP3L.
- RABGEF1 activates RAB5A group (RAB5A, RAB5B, RAB5C, 101652923 [RAB5A]).
- The complex of MON1A/MON1B + CCZ1 activates RAB7A/RAB7B.
- PRKN indirectly activates MITF, TFEB and TFE3.
- FIS1 activates TBC1D15/TBC1D17.
- TBC1D15/TBC1D17 activates RAB7A/RAB7B.

Genes
- HRAS (101663997): GTPase HRas isoform X1 [K02833]
- 101656761: ubiquitin-60S ribosomal protein L40-like [K02927]
- UBA52 (101661818): ubiquitin-60S ribosomal protein L40 [K02927]
- 101664603: ubiquitin-like [K02927]
- 101647008: ubiquitin-40S ribosomal protein S27a-like [K02977]
- RPS27A (101649312): ubiquitin-40S ribosomal protein S27a [K02977]
- 101650859: ubiquitin-40S ribosomal protein S27a [K02977]
- 101654147: ubiquitin-like [K02977]
- CSNK2A1 (101641785): casein kinase II subunit alpha isoform X1 [K03097; EC 2.7.11.1]
- 101651641: LOW QUALITY PROTEIN: casein kinase II subunit alpha'-like [K03097; EC 2.7.11.1]
- CSNK2A2 (101654183): casein kinase II subunit alpha' [K03097; EC 2.7.11.1]
- 105979787: casein kinase II subunit alpha'-like [K03097; EC 2.7.11.1]
- CSNK2B (101657545): casein kinase II subunit beta [K03115]
- TRAF2 (101643556): TNF receptor-associated factor 2 [K03173; EC 2.3.2.27]
- EIF2S1 (101639489): eukaryotic translation initiation factor 2 subunit 1 [K03237]
- ATF4 (101650311): cyclic AMP-dependent transcription factor ATF-4 [K04374]
- MAPK8 (101645489): mitogen-activated protein kinase 8 isoform X1 [K04440; EC 2.7.11.24]
- MAPK9 (101653598): mitogen-activated protein kinase 9 isoform X1 [K04440; EC 2.7.11.24]
- MAPK10 (101654493): mitogen-activated protein kinase 10 isoform X1 [K04440; EC 2.7.11.24]
- JUN (101656959): transcription factor AP-1 [K04448]
- 101647784: LOW QUALITY PROTEIN: cellular tumor antigen p53-like [K04451]
- TP53 (101656530): cellular tumor antigen p53 [K04451]
- 101638398: E3 ubiquitin-protein ligase SIAH1-like [K04506; EC 2.3.2.27]
- SIAH1 (101639413): E3 ubiquitin-protein ligase SIAH1 [K04506; EC 2.3.2.27]
- 101641235: E3 ubiquitin-protein ligase SIAH1-like [K04506; EC 2.3.2.27]
- 101649850: E3 ubiquitin-protein ligase SIAH1-like [K04506; EC 2.3.2.27]
- 101657957: LOW QUALITY PROTEIN: E3 ubiquitin-protein ligase SIAH1A-like [K04506; EC 2.3.2.27]
- 101660484: E3 ubiquitin-protein ligase SIAH1-like [K04506; EC 2.3.2.27]
- 105979230: LOW QUALITY PROTEIN: E3 ubiquitin-protein ligase SIAH1-like [K04506; EC 2.3.2.27]
- PRKN (101639304): E3 ubiquitin-protein ligase parkin isoform X1 [K04556; EC 2.3.2.31]
- BCL2L1 (101644838): bcl-2-like protein 1 isoform X1 [K04570]
- 101659262: bcl-2-like protein 1 [K04570]
- SMURF1 (101649606): E3 ubiquitin-protein ligase SMURF1 [K04678; EC 2.3.2.26]
- SMURF2 (101660885): E3 ubiquitin-protein ligase SMURF2 [K04678; EC 2.3.2.26]
- SP1 (101656971): transcription factor Sp1 [K04684]
- RELA (101663870): transcription factor p65 [K04735]
- TBK1 (101649686): serine/threonine-protein kinase TBK1 [K05410; EC 2.7.11.10]
- PINK1 (101644140): serine/threonine-protein kinase PINK1, mitochondrial [K05688; EC 2.7.11.1]
- SRC (101640115): proto-oncogene tyrosine-protein kinase Src isoform X1 [K05704; EC 2.7.10.2]
- MFN2 (101661936): mitofusin-2 [K06030; EC 3.6.5.-]
- SAMM50 (101639290): outer membrane protein insertion porin family [K07277]
- KRAS (101639926): GTPase KRas isoform X3 [K07827]
- 101649328: GTPase NRas-like [K07828]
- NRAS (101653520): GTPase NRas [K07828]
- RRAS2 (101657858): ras-related protein R-Ras2 isoform X1 [K07830]
- MRAS (101655065): ras-related protein M-Ras [K07831]
- RHOT1 (101663216): mitochondrial Rho GTPase 1 [K07870; EC 3.6.5.-]
- RHOT2 (101651470): mitochondrial Rho GTPase 2 [K07871; EC 3.6.5.-]
- RAB5A (101652509): ras-related protein Rab-5A [K07887]
- 101652923: ras-related protein Rab-5A-like [K07887]
- RAB5B (101643370): ras-related protein Rab-5B [K07888]
- RAB5C (101655554): ras-related protein Rab-5C [K07889]
- RAB7A (101648456): ras-related protein Rab-7a [K07897; EC 3.6.5.2]
- RAB7B (101648542): Ras-related protein Rab-7B [K07898]
- HIF1A (101658427): hypoxia-inducible factor 1-alpha [K08268]
- BECN1 (101638290): beclin-1 [K08334]
- 101643579: beclin-2-like [K08334]
- GABARAPL1 (101640345): gamma-aminobutyric acid receptor-associated protein-like 1 [K08341]
- GABARAP (101646927): gamma-aminobutyric acid receptor-associated protein [K08341]
- 101653429: gamma-aminobutyric acid receptor-associated protein-like [K08341]
- GABARAPL2 (105978814): gamma-aminobutyric acid receptor-associated protein-like 2 [K08341]
- EIF2AK3 (101641434): eukaryotic translation initiation factor 2-alpha kinase 3 [K08860; EC 2.7.11.1]
- TFE3 (101638099): transcription factor E3 isoform X1 [K09105]
- FOXO3 (101659823): forkhead box protein O3 [K09408]
- MITF (101660986): microphthalmia-associated transcription factor [K09455]
- FKBP8 (101662441): peptidyl-prolyl cis-trans isomerase FKBP8 isoform X1 [K09574; EC 5.2.1.8]
- MAP1LC3B (101661311): microtubule-associated proteins 1A/1B light chain 3B [K10435]
- MAP1LC3A (101662715): microtubule-associated proteins 1A/1B light chain 3A [K10435]
- 101664062: microtubule-associated proteins 1A/1B light chain 3C-like [K10435]
- 105978339: microtubule-associated proteins 1A/1B light chain 3B [K10435]
- HUWE1 (101655596): E3 ubiquitin-protein ligase HUWE1 [K10592; EC 2.3.2.26]
- AMFR (101659835): E3 ubiquitin-protein ligase AMFR isoform X1 [K10636; EC 2.3.2.36]
- MARCHF5 (101661797): E3 ubiquitin-protein ligase MARCHF5 [K10660; EC 2.3.2.27]
- TOMM40L (101659179): mitochondrial import receptor subunit TOM40 [K11518]
- TOMM40 (101659337): mitochondrial import receptor subunit TOM40 [K11518]
- USP8 (101660260): ubiquitin carboxyl-terminal hydrolase 8 [K11839; EC 3.4.19.12]
- USP30 (101663534): ubiquitin carboxyl-terminal hydrolase 30 [K11851; EC 3.4.19.12]
- ARIH1 (101658072): E3 ubiquitin-protein ligase ARIH1 [K11968; EC 2.3.2.31]
- NLRX1 (101658507): NLR family member X1 [K12653]
- VCP (101651199): transitional endoplasmic reticulum ATPase [K13525]
- SQSTM1 (101655693): sequestosome-1 isoform X2 [K14381]
- BNIP3 (101662319): BCL2/adenovirus E1B 19 kDa protein-interacting protein 3 [K15464]
- BNIP3L (101659318): BCL2/adenovirus E1B 19 kDa protein-interacting protein 3-like [K15465]
- BCL2L13 (101655264): Bcl-2-like protein 13 [K15485]
- TFEB (101637982): transcription factor EB [K15590]
- PGAM5 (101654518): serine/threonine-protein phosphatase PGAM5, mitochondrial isoform X1 [K15637; EC 3.1.3.16]
- MUL1 (101650230): mitochondrial ubiquitin ligase activator of NFKB 1 [K15688; EC 2.3.2.27]
- OPA1 (101661342): dynamin-like 120 kDa protein, mitochondrial isoform X1 [K17079; EC 3.6.5.5]
- PHB2 (101640816): prohibitin-2 [K17081]
- E2F1 (101660509): transcription factor E2F1 [K17454]
- 101648156: mitochondrial import receptor subunit TOM70 [K17768]
- TOMM70 (101664652): mitochondrial import receptor subunit TOM70 [K17768]
- 101641811: mitochondrial import receptor subunit TOM20 [K17770]
- TOMM20 (101644710): mitochondrial import receptor subunit TOM20 [K17770]
- TOMM20L (101653418): mitochondrial import receptor subunit TOM20 [K17770]
- TOMM7 (115869205): mitochondrial import receptor subunit TOM7 [K17771]
- MTX3 (101640049): metaxin [K17776]
- MTX2 (101643800): metaxin [K17776]
- MTX1 (101663362): metaxin [K17776]
- 115870142: metaxin [K17776]
- ATG9A (101638992): autophagy-related protein 9 [K17907]
- ATG9B (101645079): autophagy-related protein 9 [K17907]
- FIS1 (101653038): mitochondrial fission 1 protein [K17969]
- AMBRA1 (101642059): activating molecule in BECN1-regulated autophagy protein 1 isoform X3 [K17985]
- FUNDC1 (101652443): FUN14 domain-containing protein 1 [K17986]
- NBR1 (101640188): next to BRCA1 gene 1 protein [K17987]
- TBC1D17 (101659543): TBC1 domain family member 17 [K19945]
- OPTN (101644930): optineurin [K19946]
- RABGEF1 (115873518): Rab5 GDP/GTP exchange factor [K20131]
- TBC1D15 (101662955): TBC1 domain family member 15 [K20168]
- MON1A (101640436): vacuolar fusion protein MON1 [K20195]
- MON1B (101640584): vacuolar fusion protein MON1 [K20195]
- USP15 (101642329): ubiquitin carboxyl-terminal hydrolase 15 isoform X1 [K21343; EC 3.4.19.12]
- CALCOCO2 (101654821): calcium-binding and coiled-coil domain-containing protein 2 [K21348]
- MFN1 (101657627): mitofusin-1 [K21356; EC 3.6.5.-]
- ULK1 (101648588): serine/threonine-protein kinase ULK1 [K21357; EC 2.7.11.1]
- CITED2 (101650013): Cbp/p300-interacting transactivator 2 [K21361]
- CCZ1 (101646477): vacuolar fusion protein CCZ1, animal type [K27045]

Name of this pathway: Mitophagy - animal - Echinops telfairi (small Madagascar hedgehog)
KEGG pathway etf04137
Class: Cellular Processes > Transport and catabolism

Mitochondria act as the energy powerhouse of the cell, and are essential for eukaryotic cells to grow and function normally. However, deleterious byproducts of oxidative phosphorylation process called reactive oxidative species (ROS) lead to mitochondrial dysfunction. If the damage is too excessive to be repaired, such mitochondria are selectively recognized and targeted for degradation by a specific mode of autophagy, termed mitophagy. The loss of the mitochondrial membrane potential can induce mitophagy, involving the kinase PINK1 and the E3 ligase Parkin. PINK1 serves as the sensor for the mitochondrial depolarization and recruits Parkin, followed by ubiquitin-dependent recruitment of mitophagy receptors. There are also several PINK1/Parkin-independent mitophagy pathways, in which a group of LIR-containing receptors are required in response to different stimuli. Mitophagy contributes to the maintenance of a healthy mitochondrial network and the prevention of programmed cell death.
